Cc07_g10520 targets
Coffea canephora, PlantRegMap

Method: promoter scan with the factor's binding motif, no further support

Genes with the motif in their promoter (303):
Cc07_g07270, Cc02_g19480, Cc07_g07360, Cc11_g05990, Cc02_g25210, Cc08_g05850, Cc06_g15170, Cc10_g09410, Cc05_g16160, Cc10_g04230, Cc01_g05380, Cc07_g07790, Cc00_g01430, Cc00_g11760, Cc07_g04190, Cc08_g14970, Cc06_g12170, Cc08_g14730, Cc02_g29520, Cc09_g04450, Cc02_g15230, Cc11_g11300, Cc04_g08180, Cc10_g09020, Cc00_g12560,
Cc02_g27840, Cc02_g25980, Cc11_g06620, Cc04_g11420, Cc05_g16240, Cc02_g20580, Cc01_g19420, Cc11_g09320, Cc02_g18650, Cc02_g11480, Cc04_g10330, Cc11_g06050, Cc00_g35640, Cc02_g19350, Cc02_g02510, Cc02_g07310, Cc07_g06240, Cc02_g27380, Cc00_g10690, Cc01_g14160, Cc03_g03910, Cc01_g07340, Cc06_g12630, Cc00_g01000, Cc00_g34700,
Cc08_g06100, Cc03_g13940, Cc00_g07190, Cc05_g05000, Cc02_g19830, Cc09_g01000, Cc05_g14720, Cc11_g09970, Cc02_g21400, Cc06_g06960, Cc01_g18610, Cc01_g08550, Cc04_g13630, Cc07_g05600, Cc00_g17370, Cc03_g15700, Cc02_g37350, Cc11_g12240, Cc05_g14030, Cc04_g02140, Cc01_g19310, Cc11_g17330, Cc02_g26020, Cc03_g01400, Cc02_g36640,
Cc02_g10220, Cc00_g11290, Cc03_g11960, Cc04_g00800, Cc00_g29680, Cc04_g03940, Cc01_g05590, Cc07_g06600, Cc07_g04690, Cc07_g15270, Cc07_g16760, Cc11_g03250, Cc02_g26850, Cc03_g12440, Cc07_g01710, Cc03_g03980, Cc03_g02960, Cc00_g01440, Cc06_g03770, Cc03_g05580, Cc07_g04440, Cc00_g03890, Cc04_g09000, Cc03_g11630, Cc02_g06270,
Cc00_g02700, Cc05_g12700, Cc02_g03710, Cc07_g00780, Cc06_g12000, Cc01_g03490, Cc06_g09060, Cc02_g01090, Cc03_g00240, Cc09_g05410, Cc08_g15940, Cc03_g01250, Cc06_g17050, Cc10_g00170, Cc07_g02680, Cc05_g02870, Cc11_g01720, Cc10_g03010, Cc08_g13740, Cc00_g15260, Cc00_g21500, Cc02_g39930, Cc05_g14590, Cc06_g07290, Cc10_g07750,
Cc00_g10990, Cc02_g31360, Cc02_g06440, Cc11_g07730, Cc01_g11350, Cc01_g17030, Cc00_g00290, Cc10_g04540, Cc04_g10450, Cc10_g15280, Cc09_g01590, Cc06_g20160, Cc09_g09840, Cc02_g21500, Cc03_g15830, Cc07_g02140, Cc00_g10590, Cc08_g07790, Cc00_g08580, Cc02_g29290, Cc07_g00820, Cc10_g13620, Cc06_g01620, Cc11_g13040, Cc08_g16170,
Cc09_g09850, Cc07_g20740, Cc02_g12780, Cc00_g21670, Cc08_g07410, Cc04_g00780, Cc11_g13010, Cc02_g18900, Cc00_g08360, Cc11_g11850, Cc01_g09370, Cc07_g14990, Cc02_g34470, Cc00_g34370, Cc03_g00030, Cc06_g08060, Cc08_g03820, Cc07_g15070, Cc05_g07860, Cc00_g02740, Cc00_g32050, Cc02_g17510, Cc09_g06570, Cc00_g34710, Cc02_g33870,
Cc01_g11680, Cc03_g02970, Cc08_g06690, Cc06_g04080, Cc07_g17900, Cc08_g06040, Cc05_g15910, Cc09_g00670, Cc00_g32290, Cc00_g28390, Cc09_g03390, Cc02_g05950, Cc00_g31590, Cc03_g03990, Cc06_g17190, Cc06_g22490, Cc08_g11530, Cc03_g00230, Cc07_g16880, Cc05_g06030, Cc11_g05800, Cc06_g20500, Cc01_g19120, Cc08_g14980, Cc06_g07510,
Cc02_g20370, Cc01_g07370, Cc08_g15500, Cc08_g12210, Cc02_g32720, Cc03_g05040, Cc07_g15260, Cc00_g16000, Cc00_g07890, Cc00_g12200, Cc02_g25490, Cc00_g01590, Cc00_g34530, Cc10_g15880, Cc11_g11000, Cc01_g08580, Cc07_g06950, Cc02_g18010, Cc01_g19670, Cc10_g16430, Cc09_g02320, Cc01_g11850, Cc11_g06380, Cc00_g35920, Cc10_g10610,
Cc02_g32990, Cc02_g33670, Cc04_g13560, Cc11_g12020, Cc03_g15840, Cc02_g24630, Cc11_g01270, Cc05_g15190, Cc02_g02570, Cc09_g10000, Cc02_g03880, Cc06_g22480, Cc02_g16870, Cc05_g07770, Cc07_g06170, Cc02_g39950, Cc02_g27870, Cc04_g07690, Cc00_g13330, Cc00_g02490, Cc01_g10660, Cc01_g21870, Cc02_g39940, Cc10_g11560, Cc10_g01650,
Cc02_g15320, Cc00_g08620, Cc04_g14100, Cc00_g33500, Cc07_g15550, Cc11_g13980, Cc02_g02070, Cc00_g03080, Cc07_g18890, Cc06_g23450, Cc01_g04030, Cc11_g15070, Cc00_g17590, Cc04_g14450, Cc01_g12960, Cc11_g10110, Cc08_g15610, Cc05_g15140, Cc05_g00620, Cc05_g01710, Cc07_g12120, Cc05_g15850, Cc02_g10230, Cc00_g27330, Cc08_g01640,
Cc10_g02640, Cc05_g07610, Cc05_g13850, Cc02_g15010, Cc02_g33530, Cc00_g03090, Cc02_g32840, Cc00_g07770, Cc08_g08040, Cc08_g12620, Cc04_g07760, Cc02_g07670, Cc01_g15670, Cc01_g04850, Cc02_g01740, Cc01_g15780, Cc00_g33160, Cc07_g05810, Cc04_g14110, Cc05_g13410, Cc01_g02550, Cc10_g12760, Cc10_g00510, Cc06_g18860, Cc11_g00410,
Cc07_g00110, Cc11_g08510, Cc11_g12910
